Klebsiella pneumoniae DA33144
=============================

Carbohydrate-active enzymes of this genome, by CAZy family (locus or protein name [GenBank protein]).
Taxonomy ID: 573
Lineage: cellular organisms; Bacteria; Pseudomonadati; Pseudomonadota; Gammaproteobacteria; Enterobacterales; Enterobacteriaceae; Klebsiella; complex; Klebsiella pneumoniae
Glycoside Hydrolases (GH) in 65 proteins; GlycosylTransferases (GT) in 40 proteins; Polysaccharide Lyases (PL) in 1 proteins; Carbohydrate Esterases (CE) in 5 proteins; Carbohydrate-Binding Modules (CBM) in 14 proteins

GH1
  DLJ67_12175 [AWO46593.1]
  DLJ67_13565 [AWO46857.1]
  DLJ67_12605 [AWO46673.1]
  DLJ67_19800 [AWO47978.1]
  DLJ67_25900 [AWO49093.1]
  DLJ67_14670 [AWO47057.1]
  DLJ67_13475 [AWO46841.1]
  DLJ67_16250 [AWO47343.1]
GH2
  DLJ67_21715 (LacZ) [AWO48328.1]
GH3
  DLJ67_16290 [AWO47350.1]
  DLJ67_24555 [AWO48854.1]
GH4
  DLJ67_21305 [AWO48253.1]
  DLJ67_08670 [AWO45941.1]
  DLJ67_23640 [AWO48683.1]
  DLJ67_06085 [AWO45485.1]
  DLJ67_08270 [AWO45868.1]
  DLJ67_22920 [AWO48552.1]
  DLJ67_05370 [AWO49278.1]
GH5+CBM35
  DLJ67_13470 [AWO46840.1]
GH8
  DLJ67_09395 [AWO46074.1]
  DLJ67_09355 [AWO46067.1]
GH13
  DLJ67_17040 [AWO47481.1]
  DLJ67_05360 (TreC) [AWO45350.1]
  DLJ67_09085 [AWO46020.1]
  DLJ67_20460 [AWO48103.1]
GH18
  DLJ67_23850 [AWO48724.1]
GH19
  DLJ67_15285 [AWO47162.1]
GH23
  DLJ67_17670 [AWO47594.1]
  DLJ67_06405 [AWO45545.1]
  DLJ67_14370 [AWO46998.1]
  DLJ67_11900 [AWO46540.1]
  DLJ67_04400 [AWO49268.1]
GH23+CBM50+CBM50
  DLJ67_03130 [AWO44956.1]
GH24
  DLJ67_24090 [AWO48769.1]
  DLJ67_01520 [AWO44671.1]
  DLJ67_18015 [AWO47654.1]
GH31
  DLJ67_25870 [AWO49087.1]
  DLJ67_08660 [AWO45939.1]
GH32
  DLJ67_01200 [AWO44614.1]
  DLJ67_12540 [AWO49326.1]
GH36
  DLJ67_07700 [AWO45766.1]
GH37
  DLJ67_17680 (TreA) [AWO47596.1]
  DLJ67_09465 (TreF) [AWO46087.1]
GH42
  DLJ67_05555 [AWO45388.1]
  DLJ67_01995 [AWO44752.1]
GH43
  DLJ67_03720 [AWO45056.1]
GH43+CBM91
  DLJ67_11805 [AWO46524.1]
  DLJ67_05120 [AWO45307.1]
GH53
  DLJ67_02000 [AWO44753.1]
GH77
  DLJ67_09900 [AWO46172.1]
GH78
  DLJ67_20180 [AWO48052.1]
GH102
  DLJ67_12970 [AWO46743.1]
GH103
  DLJ67_13650 [AWO46874.1]
GH105
  DLJ67_17210 [AWO47511.1]
GH108
  DLJ67_23170 [AWO48597.1]
GH186
  DLJ67_24775 (MdoG) [AWO48895.1]
  DLJ67_19890 (MdoD) [AWO47996.1]
GHnc
  DLJ67_09095 [AWO46021.1]
  DLJ67_27865 [AWO49642.1]
  DLJ67_24600 [AWO49432.1]
GT2
  DLJ67_08890 [AWO45983.1]
  DLJ67_08955 [AWO45994.1]
  DLJ67_09585 [AWO46109.1]
  DLJ67_08880 [AWO45981.1]
  DLJ67_24770 [AWO48894.1]
  DLJ67_09385 (BcsA) [AWO46073.1]
  DLJ67_06035 (PgaC) [AWO45476.1]
  DLJ67_09335 (BcsA) [AWO46063.1]
GT4
  DLJ67_16600 [AWO47406.1]
  DLJ67_16685 [AWO47421.1]
  DLJ67_16610 [AWO47408.1]
  DLJ67_08895 [AWO45984.1]
  DLJ67_16690 [AWO47422.1]
  DLJ67_08900 [AWO45985.1]
  DLJ67_16615 [AWO47409.1]
GT4+GT4
  DLJ67_16680 [AWO47420.1]
GT5
  DLJ67_09845 [AWO46161.1]
GT9
  DLJ67_08930 [AWO45989.1]
  DLJ67_08915 (fragment) [AWO49301.1]
  DLJ67_08905 (RfaQ) [AWO45986.1]
  DLJ67_08935 [AWO45990.1]
  DLJ67_23950 [AWO48744.1]
GT19
  DLJ67_03290 [AWO44977.1]
GT20
  DLJ67_17195 [AWO47508.1]
GT26
  DLJ67_07215 [AWO45680.1]
GT28
  DLJ67_03820 (MurG) [AWO45076.1]
GT30
  DLJ67_08885 [AWO45982.1]
GT35
  DLJ67_09850 [AWO46162.1]
  DLJ67_09895 [AWO46171.1]
GT51
  DLJ67_10770 [AWO46329.1]
  DLJ67_03450 (MrcB) [AWO45008.1]
  DLJ67_09995 [AWO46189.1]
  DLJ67_14540 [AWO47031.1]
GT56
  DLJ67_07225 [AWO45682.1]
GT73
  DLJ67_08925 [AWO45988.1]
GT83
  DLJ67_09600 [AWO46112.1]
GT119
  DLJ67_03825 [AWO45077.1]
  DLJ67_00295 [AWO44447.1]
GT120
  DLJ67_07220 [AWO45681.1]
GT121
  DLJ67_08920 [AWO49302.1]
PL22
  DLJ67_12515 [AWO46656.1]
CE4
  DLJ67_20720 (PuuE) [AWO48151.1]
CE4+GH153
  DLJ67_06030 [AWO49282.1]
CE8
  DLJ67_26230 [AWO49157.1]
CE9
  DLJ67_00125 [AWO44423.1]
CE11
  DLJ67_03790 (LpxC) [AWO45070.1]
CBM34+GH13
  DLJ67_02445 [AWO44838.1]
CBM41+CBM48+GH13
  DLJ67_03470 [AWO45011.1]
CBM48+GH13
  DLJ67_09830 [AWO46158.1]
  DLJ67_09835 [AWO46159.1]
CBM50
  DLJ67_13285 [AWO46804.1]
  DLJ67_21080 [AWO48215.1]
  DLJ67_18235 [AWO47693.1]
  DLJ67_12245 [AWO46607.1]
  DLJ67_17300 [AWO47529.1]